A KEGG organism pathway
Organism: Pandoraea faecigallinarum (Prokaryotes > Bacteria > Betaproteobacteria > Pandoraea)
The steps and any description are KEGG's general ones. This genome's genes are matched to them by orthology.

## Reaction sequence 1
Step 1: L-Tyrosine <=> 3-(4-Hydroxyphenyl)pyruvate. L-Tyrosine + 2-Oxoglutarate <=> 3-(4-Hydroxyphenyl)pyruvate + L-Glutamate (R00734, EC 2.6.1.57, 2.6.1.9). Catalysed by histidinol-phosphate aminotransferase: AB870_09465, AB870_20085; aromatic-amino-acid transaminase: AB870_09935, AB870_14875, AB870_19480.
Step 2: 3-(4-Hydroxyphenyl)pyruvate => Homogentisate. 3-(4-Hydroxyphenyl)pyruvate + Oxygen <=> Homogentisate + CO2 (R02521, EC 1.13.11.27). Catalysed by 4-hydroxyphenylpyruvate dioxygenase: AB870_14885.
Step 3: Homogentisate => 4-Maleylacetoacetate. Homogentisate + Oxygen <=> 4-Maleylacetoacetate (R02519, EC 1.13.11.5). Catalysed by homogentisate 1,2-dioxygenase: AB870_00525.
Step 4: 4-Maleylacetoacetate <=> 4-Fumarylacetoacetate (R03181, EC 5.2.1.2). Catalysed by maleylacetoacetate isomerase: AB870_14020, AB870_14585.
Step 5: 4-Fumarylacetoacetate => Acetoacetate + Fumarate. Acetoacetate + Fumarate <=> 4-Fumarylacetoacetate + H2O (R01364, EC 3.7.1.2). Catalysed by fumarylacetoacetase: AB870_00520; fumarylacetoacetate (FAA) hydrolase: AB870_13545.

## Further reactions
* 3,4-Dihydroxyphenylacetate <=> 2-Hydroxy-5-carboxymethylmuconate semialdehyde. 3,4-Dihydroxyphenylacetate + Oxygen <=> 2-Hydroxy-5-carboxymethylmuconate semialdehyde (R03303, EC 1.13.11.15). Catalysed by 3,4-dihydroxyphenylacetate 2,3-dioxygenase: AB870_09955.
* Tyramine => 4-Hydroxyphenylacetaldehyde. Tyramine + H2O + Oxygen <=> 4-Hydroxyphenylacetaldehyde + Ammonia + Hydrogen peroxide (R02382, EC 1.4.3.4). Catalysed by monoamine oxidase: AB870_18685.
* 2,5-Dihydroxybenzoate => Maleylpyruvate. 2,5-Dihydroxybenzoate + Oxygen <=> Maleylpyruvate (R02656, EC 1.13.11.4). Catalysed by gentisate 1,2-dioxygenase: AB870_14595.
* 3-Fumarylpyruvate => Pyruvate + Fumarate. 3-Fumarylpyruvate + H2O <=> Fumarate + Pyruvate (R01085, EC 3.7.1.20). Catalysed by fumarylpyruvate hydrolase: AB870_02355, AB870_14590.
* 2-Hydroxyhepta-2,4-dienedioate => 2,4-Dihydroxyhept-2-enedioate. 2-Hydroxyhepta-2,4-dienedioate + H2O <=> 2,4-Dihydroxyhept-2-enedioate (R06897, EC 4.2.1.-). Catalysed by 2-oxo-hept-3-ene-1,7-dioate hydratase: AB870_09970.
* 2,4-Dihydroxyhept-2-enedioate => Succinate semialdehyde. Succinate semialdehyde + Pyruvate <=> 2,4-Dihydroxyhept-2-enedioate (R01647, EC 4.1.2.52). Catalysed by 4-hydroxy-2-oxoheptanedioate aldolase: AB870_09965.
* Succinate semialdehyde => Succinate. Succinate semialdehyde + NAD+ + H2O <=> Succinate + NADH + H+ (R00713, EC 1.2.1.16). Catalysed by succinate-semialdehyde dehydrogenase / glutarate-semialdehyde dehydrogenase: gabD (AB870_04555), gabD (AB870_16745), AB870_17925, AB870_22730.
* Succinate semialdehyde => Succinate. Succinate semialdehyde + NADP+ + H2O <=> Succinate + NADPH + H+ (R00714, EC 1.2.1.16, 1.2.1.79). Catalysed by succinate-semialdehyde dehydrogenase / glutarate-semialdehyde dehydrogenase: gabD, AB870_17925, AB870_22730.
* 2-Oxohept-3-enedioate => 2,4-Dihydroxyhept-2-enedioate. 2-Oxohept-3-enedioate + H2O <=> 2,4-Dihydroxyhept-2-enedioate (R04132, EC 4.2.1.-). Catalysed by 2-oxo-hept-3-ene-1,7-dioate hydratase: AB870_09970.
* Dopamine => 3,4-Dihydroxyphenylacetaldehyde. Dopamine + H2O + Oxygen <=> 3,4-Dihydroxyphenylacetaldehyde + Ammonia + Hydrogen peroxide (R04300, EC 1.4.3.4). Catalysed by monoamine oxidase: AB870_18685.
* 3-Methoxytyramine => 3-Methoxy-4-hydroxyphenylacetaldehyde. 3-Methoxytyramine + H2O + Oxygen <=> 3-Methoxy-4-hydroxyphenylacetaldehyde + Hydrogen peroxide + Ammonia (R04890, EC 1.4.3.4). Catalysed by monoamine oxidase: AB870_18685.
* L-Noradrenaline => 3,4-Dihydroxymandelaldehyde. L-Noradrenaline + H2O + Oxygen <=> 3,4-Dihydroxymandelaldehyde + Ammonia + Hydrogen peroxide (R02532, EC 1.4.3.4). Catalysed by monoamine oxidase: AB870_18685.
* L-Normetanephrine => 3-Methoxy-4-hydroxyphenylglycolaldehyde. L-Normetanephrine + H2O + Oxygen <=> 3-Methoxy-4-hydroxyphenylglycolaldehyde + Ammonia + Hydrogen peroxide (R04893, EC 1.4.3.4). Catalysed by monoamine oxidase: AB870_18685.
* L-Adrenaline => 3,4-Dihydroxymandelaldehyde. L-Adrenaline + H2O + Oxygen <=> 3,4-Dihydroxymandelaldehyde + Methylamine + Hydrogen peroxide (R02919, EC 1.4.3.4). Catalysed by monoamine oxidase: AB870_18685.
* L-Metanephrine => 3-Methoxy-4-hydroxyphenylglycolaldehyde. L-Metanephrine + H2O + Oxygen <=> 3-Methoxy-4-hydroxyphenylglycolaldehyde + Hydrogen peroxide + Methylamine (R04894, EC 1.4.3.4). Catalysed by monoamine oxidase: AB870_18685.
* 3,4-Dihydroxyphenylethyleneglycol <=> 3,4-Dihydroxymandelaldehyde. 3,4-Dihydroxyphenylethyleneglycol + NAD+ <=> 3,4-Dihydroxymandelaldehyde + NADH + H+ (R04880, EC 1.1.1.1). Catalysed by S-(hydroxymethyl)glutathione dehydrogenase / alcohol dehydrogenase: AB870_07455; alcohol dehydrogenase: AB870_09120.

## Compounds on the reference map, across all species
Pyruvate; Succinate; L-Tyrosine; Fumarate; Phenol; Acetoacetate; Succinate semialdehyde; 3,4-Dihydroxy-L-phenylalanine; Tyramine; Hydroquinone; Homogentisate; L-Noradrenaline; 2,5-Dihydroxybenzoate; 4-Hydroxyphenylacetate; L-Adrenaline; 4-Coumarate; Dopaquinone; 4-Maleylacetoacetate; 3,5-Diiodo-L-tyrosine; 4-Fumarylacetoacetate; 3,4-Dihydroxyphenylacetate; 3-(4-Hydroxyphenyl)pyruvate; Maleic acid; L-Dopachrome; Thyroxine; Rosmarinate; Maleylpyruvate; N-Methyltyramine; Triiodothyronine; 3-Fumarylpyruvate; 3-Iodo-L-tyrosine; 2-Oxohept-3-enedioate; 4-Chlorophenylacetate; Dopamine; 4-Hydroxyphenylacetaldehyde; (R)-3-(4-Hydroxyphenyl)lactate; 3,4-Dihydroxyphenylacetaldehyde; 3-(3,4-Dihydroxyphenyl)pyruvate; 5-Carboxy-2-oxohept-3-enedioate; 5,6-Dihydroxyindole-2-carboxylate; 5-Carboxymethyl-2-hydroxymuconate; 3-Amino-3-(4-hydroxyphenyl)propanoate; 2-Hydroxy-5-carboxymethylmuconate semialdehyde; 4-(L-Alanin-3-yl)-2-hydroxy-cis,cis-muconate 6-semialdehyde; 5-(L-Alanin-3-yl)-2-hydroxy-cis,cis-muconate 6-semialdehyde; 4-Hydroxyphenylacetyl-CoA; 2-Hydroxy-3-(4-hydroxyphenyl)propenoate; 3,4-Dihydroxyphenylethyleneglycol; 3,4-Dihydroxymandelaldehyde; 5,6-Dihydroxyindole; Indole-5,6-quinone; 3,4-Dihydroxymandelate; 3-Methoxy-4-hydroxyphenylacetaldehyde; Homovanillate; 3-Methoxy-4-hydroxyphenylglycolaldehyde; 3-Methoxy-4-hydroxymandelate; Gentisate aldehyde; 3-Methoxytyramine; L-Metanephrine; L-Normetanephrine; 3-Hydroxyphenylacetate; 3-Methoxy-4-hydroxyphenylethyleneglycol; 4-Hydroxyphenylacetylglutamic acid; p-Hydroxyphenylacetylglycine; 2-Hydroxyhepta-2,4-dienedioate; 2-Carboxy-2,3-dihydro-5,6-dihydroxyindole; 4-Hydroxyphenylethanol; Salidroside; Stizolobate; Stizolobinate; Hordenine; 2,4-Dihydroxyhept-2-enedioate; 3,4-Dihydroxyphenylpropanoate; Cysteinyldopa; Phaeomelanin; Eumelanin; 5,6-Indolequinone-2-carboxylic acid; (R)-3-(3,4-Dihydroxyphenyl)lactate

Name of this pathway: Tyrosine metabolism - Pandoraea faecigallinarum
KEGG pathway pfg00350
Class: Metabolism > Amino acid metabolism

## Modules complete in this genome
* Tyrosine degradation, tyrosine => homogentisate (M00044)

## Related pathways
* Citrate cycle (TCA cycle); Phenylalanine metabolism; Phenylalanine, tyrosine and tryptophan biosynthesis; Pyruvate metabolism; Dioxin degradation; Butanoate metabolism
